evm.TU.supercontig_66.56 targets
Carica papaya, PlantRegMap

Method: promoter scan with the factor's binding motif, no further support

Genes with the motif in their promoter (461):
evm.TU.contig_28290, evm.TU.contig_28755, evm.TU.contig_30057, evm.TU.contig_30482, evm.TU.contig_30513, evm.TU.contig_30909, evm.TU.contig_31034, evm.TU.contig_31807, evm.TU.contig_31823, evm.TU.contig_32159, evm.TU.contig_32742, evm.TU.contig_33769, evm.TU.contig_33889, evm.TU.contig_33908, evm.TU.contig_34800, evm.TU.contig_34848, evm.TU.contig_34877, evm.TU.contig_34987, evm.TU.contig_35456, evm.TU.contig_35494, evm.TU.contig_35860, evm.TU.contig_36235, evm.TU.contig_37468, evm.TU.contig_37659, evm.TU.contig_38429,
evm.TU.contig_38550, evm.TU.contig_39061, evm.TU.contig_39420, evm.TU.contig_40382, evm.TU.contig_40419, evm.TU.contig_40990, evm.TU.contig_42003, evm.TU.contig_42164, evm.TU.contig_44811, evm.TU.contig_45198, evm.TU.contig_45270, evm.TU.contig_46163, evm.TU.contig_46349, evm.TU.contig_47637, evm.TU.contig_47681, evm.TU.contig_47967, evm.TU.supercontig_0.15, evm.TU.supercontig_1.208, evm.TU.supercontig_1.328, evm.TU.supercontig_1.45, evm.TU.supercontig_1.80, evm.TU.supercontig_10.104, evm.TU.supercontig_10.253, evm.TU.supercontig_10.92, evm.TU.supercontig_10.96,
evm.TU.supercontig_104.66, evm.TU.supercontig_105.5, evm.TU.supercontig_106.109, evm.TU.supercontig_106.27, evm.TU.supercontig_106.32, evm.TU.supercontig_107.59, evm.TU.supercontig_107.60, evm.TU.supercontig_1077.4, evm.TU.supercontig_108.20, evm.TU.supercontig_108.9, evm.TU.supercontig_11.161, evm.TU.supercontig_11.77, evm.TU.supercontig_11.79, evm.TU.supercontig_112.69, evm.TU.supercontig_113.15, evm.TU.supercontig_114.24, evm.TU.supercontig_114.50, evm.TU.supercontig_114.7, evm.TU.supercontig_115.41, evm.TU.supercontig_115.8, evm.TU.supercontig_1156.2, evm.TU.supercontig_117.13, evm.TU.supercontig_117.94, evm.TU.supercontig_118.29, evm.TU.supercontig_119.15,
evm.TU.supercontig_12.189, evm.TU.supercontig_12.201, evm.TU.supercontig_12.240, evm.TU.supercontig_12.40, evm.TU.supercontig_120.35, evm.TU.supercontig_123.27, evm.TU.supercontig_125.54, evm.TU.supercontig_126.1, evm.TU.supercontig_127.16, evm.TU.supercontig_128.66, evm.TU.supercontig_129.1, evm.TU.supercontig_13.181, evm.TU.supercontig_13.24, evm.TU.supercontig_13.271, evm.TU.supercontig_13.297, evm.TU.supercontig_13.5, evm.TU.supercontig_13.52, evm.TU.supercontig_13.53, evm.TU.supercontig_13.74, evm.TU.supercontig_130.63, evm.TU.supercontig_130.69, evm.TU.supercontig_1301.1, evm.TU.supercontig_131.42, evm.TU.supercontig_131.43, evm.TU.supercontig_135.29,
evm.TU.supercontig_136.21, evm.TU.supercontig_138.38, evm.TU.supercontig_14.13, evm.TU.supercontig_14.14, evm.TU.supercontig_14.194, evm.TU.supercontig_14.72, evm.TU.supercontig_141.14, evm.TU.supercontig_142.50, evm.TU.supercontig_144.6, evm.TU.supercontig_145.23, evm.TU.supercontig_1450.1, evm.TU.supercontig_1455.1, evm.TU.supercontig_15.150, evm.TU.supercontig_15.55, evm.TU.supercontig_15.58, evm.TU.supercontig_150.43, evm.TU.supercontig_150.7, evm.TU.supercontig_155.30, evm.TU.supercontig_157.3, evm.TU.supercontig_157.59, evm.TU.supercontig_160.33, evm.TU.supercontig_162.14, evm.TU.supercontig_163.24, evm.TU.supercontig_163.25, evm.TU.supercontig_164.2,
evm.TU.supercontig_169.23, evm.TU.supercontig_17.128, evm.TU.supercontig_17.166, evm.TU.supercontig_17.191, evm.TU.supercontig_17.21, evm.TU.supercontig_17.40, evm.TU.supercontig_170.29, evm.TU.supercontig_1718.3, evm.TU.supercontig_173.2, evm.TU.supercontig_174.5, evm.TU.supercontig_176.22, evm.TU.supercontig_178.18, evm.TU.supercontig_179.39, evm.TU.supercontig_179.45, evm.TU.supercontig_179.49, evm.TU.supercontig_18.118, evm.TU.supercontig_18.205, evm.TU.supercontig_18.250, evm.TU.supercontig_18.75, evm.TU.supercontig_182.2, evm.TU.supercontig_1834.2, evm.TU.supercontig_184.16, evm.TU.supercontig_184.29, evm.TU.supercontig_184.9, evm.TU.supercontig_186.15,
evm.TU.supercontig_187.20, evm.TU.supercontig_189.21, evm.TU.supercontig_19.192, evm.TU.supercontig_19.236, evm.TU.supercontig_19.238, evm.TU.supercontig_19.245, evm.TU.supercontig_19.281, evm.TU.supercontig_190.36, evm.TU.supercontig_1911.1, evm.TU.supercontig_195.3, evm.TU.supercontig_1973.1, evm.TU.supercontig_198.20, evm.TU.supercontig_198.44, evm.TU.supercontig_2.160, evm.TU.supercontig_2.171, evm.TU.supercontig_2.213, evm.TU.supercontig_2.215, evm.TU.supercontig_2.246, evm.TU.supercontig_2.345, evm.TU.supercontig_2.347, evm.TU.supercontig_2.36, evm.TU.supercontig_2.389, evm.TU.supercontig_2.412, evm.TU.supercontig_20.182, evm.TU.supercontig_20.190,
evm.TU.supercontig_20.203, evm.TU.supercontig_20.210, evm.TU.supercontig_20.48, evm.TU.supercontig_203.2, evm.TU.supercontig_203.9, evm.TU.supercontig_205.29, evm.TU.supercontig_2085.1, evm.TU.supercontig_209.7, evm.TU.supercontig_21.169, evm.TU.supercontig_21.172, evm.TU.supercontig_21.183, evm.TU.supercontig_21.192, evm.TU.supercontig_21.201, evm.TU.supercontig_21.42, evm.TU.supercontig_211.10, evm.TU.supercontig_214.7, evm.TU.supercontig_217.4, evm.TU.supercontig_22.51, evm.TU.supercontig_220.1, evm.TU.supercontig_2262.1, evm.TU.supercontig_23.15, evm.TU.supercontig_23.56, evm.TU.supercontig_23.60, evm.TU.supercontig_23.99, evm.TU.supercontig_230.4,
evm.TU.supercontig_2302.2, evm.TU.supercontig_231.9, evm.TU.supercontig_232.4, evm.TU.supercontig_232.8, evm.TU.supercontig_233.21, evm.TU.supercontig_2388.3, evm.TU.supercontig_24.5, evm.TU.supercontig_247.8, evm.TU.supercontig_25.181, evm.TU.supercontig_25.66, evm.TU.supercontig_25.9, evm.TU.supercontig_26.175, evm.TU.supercontig_26.29, evm.TU.supercontig_26.310, evm.TU.supercontig_26.6, evm.TU.supercontig_266.2, evm.TU.supercontig_27.104, evm.TU.supercontig_27.216, evm.TU.supercontig_27.93, evm.TU.supercontig_2716.1, evm.TU.supercontig_2720.1, evm.TU.supercontig_275.2, evm.TU.supercontig_277.10, evm.TU.supercontig_28.136, evm.TU.supercontig_28.3,
evm.TU.supercontig_280.1, evm.TU.supercontig_280.6, evm.TU.supercontig_2824.1, evm.TU.supercontig_286.7, evm.TU.supercontig_289.6, evm.TU.supercontig_29.16, evm.TU.supercontig_29.17, evm.TU.supercontig_29.186, evm.TU.supercontig_29.81, evm.TU.supercontig_2911.1, evm.TU.supercontig_3.113, evm.TU.supercontig_3.114, evm.TU.supercontig_3.150, evm.TU.supercontig_3.209, evm.TU.supercontig_3.301, evm.TU.supercontig_3.385, evm.TU.supercontig_3.40, evm.TU.supercontig_3.424, evm.TU.supercontig_3.482, evm.TU.supercontig_3.67, evm.TU.supercontig_30.157, evm.TU.supercontig_30.69, evm.TU.supercontig_30.72, evm.TU.supercontig_301.4, evm.TU.supercontig_3040.1,
evm.TU.supercontig_3058.3, evm.TU.supercontig_31.103, evm.TU.supercontig_31.68, evm.TU.supercontig_3174.1, evm.TU.supercontig_3189.2, evm.TU.supercontig_32.118, evm.TU.supercontig_32.26, evm.TU.supercontig_32.36, evm.TU.supercontig_32.70, evm.TU.supercontig_32.97, evm.TU.supercontig_329.2, evm.TU.supercontig_33.104, evm.TU.supercontig_33.109, evm.TU.supercontig_33.121, evm.TU.supercontig_33.136, evm.TU.supercontig_33.153, evm.TU.supercontig_33.205, evm.TU.supercontig_33.93, evm.TU.supercontig_333.1, evm.TU.supercontig_335.3, evm.TU.supercontig_3367.1, evm.TU.supercontig_337.2, evm.TU.supercontig_34.206, evm.TU.supercontig_34.29, evm.TU.supercontig_343.3,
evm.TU.supercontig_35.53, evm.TU.supercontig_35.55, evm.TU.supercontig_35.68, evm.TU.supercontig_35.77, evm.TU.supercontig_36.199, evm.TU.supercontig_36.56, evm.TU.supercontig_36.90, evm.TU.supercontig_365.1, evm.TU.supercontig_37.103, evm.TU.supercontig_37.193, evm.TU.supercontig_376.2, evm.TU.supercontig_38.26, evm.TU.supercontig_386.2, evm.TU.supercontig_39.55, evm.TU.supercontig_4.121, evm.TU.supercontig_40.103, evm.TU.supercontig_4022.1, evm.TU.supercontig_41.13, evm.TU.supercontig_41.14, evm.TU.supercontig_41.40, evm.TU.supercontig_415.1, evm.TU.supercontig_42.109, evm.TU.supercontig_42.11, evm.TU.supercontig_42.145, evm.TU.supercontig_42.54,
evm.TU.supercontig_42.80, evm.TU.supercontig_43.102, evm.TU.supercontig_43.62, evm.TU.supercontig_44.28, evm.TU.supercontig_44.91, evm.TU.supercontig_44.99, evm.TU.supercontig_46.105, evm.TU.supercontig_46.122, evm.TU.supercontig_46.123, evm.TU.supercontig_4613.1, evm.TU.supercontig_48.155, evm.TU.supercontig_48.223, evm.TU.supercontig_487.2, evm.TU.supercontig_489.5, evm.TU.supercontig_49.111, evm.TU.supercontig_5.119, evm.TU.supercontig_5.181, evm.TU.supercontig_5.23, evm.TU.supercontig_5.252, evm.TU.supercontig_5.264, evm.TU.supercontig_5.289, evm.TU.supercontig_5.47, evm.TU.supercontig_5.7, evm.TU.supercontig_501.2, evm.TU.supercontig_502.3,
evm.TU.supercontig_507.1, evm.TU.supercontig_51.135, evm.TU.supercontig_51.14, evm.TU.supercontig_51.27, evm.TU.supercontig_51.48, evm.TU.supercontig_52.116, evm.TU.supercontig_52.53, evm.TU.supercontig_52.95, evm.TU.supercontig_52.96, evm.TU.supercontig_53.101, evm.TU.supercontig_53.137, evm.TU.supercontig_53.149, evm.TU.supercontig_53.170, evm.TU.supercontig_53.27, evm.TU.supercontig_54.2, evm.TU.supercontig_54.30, evm.TU.supercontig_544.2, evm.TU.supercontig_55.102, evm.TU.supercontig_55.161, evm.TU.supercontig_56.7, evm.TU.supercontig_58.93, evm.TU.supercontig_59.106, evm.TU.supercontig_59.112, evm.TU.supercontig_59.139, evm.TU.supercontig_59.59,
evm.TU.supercontig_6.267, evm.TU.supercontig_6.337, evm.TU.supercontig_6.411, evm.TU.supercontig_60.55, evm.TU.supercontig_60.78, evm.TU.supercontig_60.97, evm.TU.supercontig_609.4, evm.TU.supercontig_614.1, evm.TU.supercontig_62.4, evm.TU.supercontig_64.153, evm.TU.supercontig_64.154, evm.TU.supercontig_64.49, evm.TU.supercontig_64.71, evm.TU.supercontig_65.118, evm.TU.supercontig_65.139, evm.TU.supercontig_65.44, evm.TU.supercontig_65.64, evm.TU.supercontig_653.1, evm.TU.supercontig_67.20, evm.TU.supercontig_67.26, evm.TU.supercontig_67.42, evm.TU.supercontig_679.1, evm.TU.supercontig_68.21, evm.TU.supercontig_688.1, evm.TU.supercontig_688.2,
evm.TU.supercontig_7.114, evm.TU.supercontig_7.125, evm.TU.supercontig_7.223, evm.TU.supercontig_7.233, evm.TU.supercontig_7.268, evm.TU.supercontig_7.29, evm.TU.supercontig_7.35, evm.TU.supercontig_70.1, evm.TU.supercontig_70.33, evm.TU.supercontig_70.38, evm.TU.supercontig_74.73, evm.TU.supercontig_75.7, evm.TU.supercontig_77.35, evm.TU.supercontig_77.6, evm.TU.supercontig_78.24, evm.TU.supercontig_78.93, evm.TU.supercontig_79.20, evm.TU.supercontig_79.49, evm.TU.supercontig_8.109, evm.TU.supercontig_8.111, evm.TU.supercontig_8.154, evm.TU.supercontig_8.166, evm.TU.supercontig_8.173, evm.TU.supercontig_8.19, evm.TU.supercontig_8.195,
evm.TU.supercontig_8.246, evm.TU.supercontig_8.271, evm.TU.supercontig_8.289, evm.TU.supercontig_8.291, evm.TU.supercontig_8.65, evm.TU.supercontig_80.10, evm.TU.supercontig_80.115, evm.TU.supercontig_80.68, evm.TU.supercontig_80.73, evm.TU.supercontig_81.22, evm.TU.supercontig_82.35, evm.TU.supercontig_83.37, evm.TU.supercontig_83.63, evm.TU.supercontig_84.118, evm.TU.supercontig_84.82, evm.TU.supercontig_84.98, evm.TU.supercontig_85.120, evm.TU.supercontig_85.30, evm.TU.supercontig_85.89, evm.TU.supercontig_86.71, evm.TU.supercontig_87.23, evm.TU.supercontig_87.47, evm.TU.supercontig_87.53, evm.TU.supercontig_89.68, evm.TU.supercontig_9.151,
evm.TU.supercontig_9.203, evm.TU.supercontig_9.217, evm.TU.supercontig_90.41, evm.TU.supercontig_91.53, evm.TU.supercontig_91.79, evm.TU.supercontig_91.82, evm.TU.supercontig_92.101, evm.TU.supercontig_92.54, evm.TU.supercontig_94.12, evm.TU.supercontig_94.41, evm.TU.supercontig_94.49, evm.TU.supercontig_94.68, evm.TU.supercontig_94.69, evm.TU.supercontig_95.76, evm.TU.supercontig_97.102, evm.TU.supercontig_97.5, evm.TU.supercontig_98.15, evm.TU.supercontig_98.54, gevm.TU.contig_24748.6, gevm.TU.contig_26396.1, gevm.TU.contig_27553.1, gevm.TU.contig_27553.2, gevm.TU.contig_28125.2, gevm.TU.contig_28699.3, gevm.TU.contig_30412.2,
gevm.TU.contig_32489.1, gevm.TU.contig_32489.2, gevm.TU.contig_33360.2, gevm.TU.contig_33378.3, gevm.TU.contig_34851.1, gevm.TU.contig_36578.1, gevm.TU.contig_38404.1, gevm.TU.contig_40664.1, gevm.TU.contig_40739.1, gevm.TU.contig_44697.2, gevm.TU.contig_45082.1
